Regulon: OGLUM02G25890 targets (part 6 of 7)
Species: Oryza glumaepatula
Database: PlantRegMap
Method: promoter scan with the factor's binding motif, no further support

Genes with the motif in their promoter, continued:
OGLUM03G24880, OGLUM04G26390, OGLUM08G06360, OGLUM05G29620, OGLUM04G04680, OGLUM11G16900, OGLUM10G19070, OGLUM04G24140, OGLUM02G38150, EPlOGLuG00000000276, OGLUM01G04260, OGLUM11G03970, OGLUM01G00490, OGLUM03G29540, OGLUM01G07470, OGLUM04G26050, OGLUM01G10590, OGLUM03G29210, OGLUM01G34190, OGLUM07G01090, OGLUM11G06560, OGLUM03G13160, OGLUM08G04310, OGLUM01G20460, OGLUM02G38240,
OGLUM07G20420, OGLUM05G11090, OGLUM07G23520, OGLUM12G16420, OGLUM01G36630, EPlOGLuG00000003558, OGLUM01G11690, OGLUM04G26580, OGLUM01G16590, OGLUM08G02730, EPlOGLuG00000000539, OGLUM05G14350, OGLUM04G17860, OGLUM06G08030, OGLUM10G12910, OGLUM12G17950, OGLUM09G21180, OGLUM01G08560, OGLUM04G28810, OGLUM09G08610, OGLUM09G10050, OGLUM04G17790, OGLUM09G14730, OGLUM10G19660, OGLUM01G25090,
OGLUM10G10700, OGLUM02G15850, EPlOGLuG00000001194, OGLUM08G00110, OGLUM05G10500, OGLUM03G07930, OGLUM02G16780, OGLUM06G19920, OGLUM03G02440, OGLUM09G13790, OGLUM01G14420, OGLUM05G04600, OGLUM01G17640, OGLUM12G10520, OGLUM02G03220, OGLUM08G16830, OGLUM06G21650, OGLUM07G07140, OGLUM02G05010, OGLUM06G23020, OGLUM06G18550, OGLUM01G06630, OGLUM10G09740, OGLUM09G05680, OGLUM02G05970,
OGLUM07G19580, OGLUM06G17910, OGLUM12G19040, OGLUM06G08540, OGLUM01G48660, OGLUM11G16010, OGLUM05G11650, OGLUM07G06260, OGLUM01G28270, OGLUM03G21100, OGLUM06G29420, OGLUM04G10400, OGLUM10G03270, OGLUM06G24610, OGLUM07G25120, OGLUM01G31290, OGLUM02G06800, OGLUM09G12140, OGLUM11G00450, OGLUM05G26980, OGLUM01G34750, EPlOGLuG00000002494, OGLUM08G18520, OGLUM03G10410, OGLUM05G18580,
OGLUM09G08470, OGLUM08G14090, OGLUM06G15210, OGLUM03G03930, OGLUM02G07070, OGLUM09G12990, OGLUM12G20280, OGLUM10G15810, OGLUM11G06370, OGLUM08G04990, OGLUM11G22600, OGLUM03G29690, OGLUM01G20020, OGLUM10G18630, OGLUM03G36870, OGLUM11G06950, OGLUM10G16200, OGLUM05G01830, OGLUM05G07290, OGLUM01G28130, OGLUM07G13530, OGLUM08G06540, OGLUM05G29240, OGLUM06G22790, OGLUM10G08730,
OGLUM03G30230, OGLUM11G14500, OGLUM02G20150, OGLUM08G09240, OGLUM08G19530, OGLUM04G19260, OGLUM03G25620, OGLUM08G19420, OGLUM12G21320, OGLUM12G07980, OGLUM10G02780, OGLUM12G03910, OGLUM12G13830, OGLUM02G24120, OGLUM08G07730, OGLUM05G02130, OGLUM07G02400, OGLUM07G14520, OGLUM12G03740, OGLUM01G49200, OGLUM07G23630, OGLUM07G15240, OGLUM01G45060, OGLUM04G10920, OGLUM01G07070,
OGLUM07G24060, OGLUM01G32050, OGLUM05G04960, OGLUM01G26380, OGLUM11G10820, OGLUM06G00430, OGLUM04G19130, OGLUM09G20790, OGLUM04G20620, OGLUM04G16080, EPlOGLuG00000002755, OGLUM01G35010, OGLUM12G13770, OGLUM03G36130, OGLUM11G20250, OGLUM04G07550, OGLUM07G21220, OGLUM10G02520, OGLUM12G19100, OGLUM08G16220, OGLUM04G04880, OGLUM02G38300, OGLUM11G04680, OGLUM02G38720, OGLUM09G15010,
OGLUM01G03940, OGLUM11G15740, OGLUM04G04070, OGLUM01G29930, OGLUM02G05300, OGLUM11G08210, OGLUM03G25680, OGLUM08G04400, OGLUM01G48480, OGLUM03G23430, OGLUM07G20810, OGLUM09G17620, OGLUM02G22760, OGLUM08G01100, OGLUM03G07200, OGLUM08G04930, OGLUM09G10100, OGLUM03G27320, OGLUM02G07730, OGLUM10G19430, OGLUM06G26020, OGLUM09G08790, EPlOGLuG00000000050, OGLUM01G43190, OGLUM05G13230,
OGLUM05G07640, OGLUM11G08980, OGLUM01G02930, OGLUM10G03780, OGLUM07G21760, OGLUM06G07270, OGLUM08G10230, OGLUM04G15670, OGLUM03G34600, OGLUM04G18330, OGLUM05G22970, OGLUM04G03000, OGLUM08G21430, OGLUM10G03510, OGLUM05G20910, OGLUM11G11890, OGLUM01G08920, OGLUM12G17370, OGLUM10G11070, OGLUM04G13390, OGLUM04G02640, OGLUM09G15620, OGLUM05G28680, OGLUM03G15700, OGLUM08G13240,
OGLUM03G29270, OGLUM06G03970, OGLUM09G03360, OGLUM11G08340, OGLUM08G15780, OGLUM03G21720, EPlOGLuG00000000450, OGLUM11G22110, OGLUM11G02900, OGLUM03G17920, OGLUM05G22770, OGLUM06G29230, OGLUM07G12740, OGLUM11G01030, OGLUM11G00640, OGLUM08G19860, OGLUM01G08210, OGLUM08G23200, OGLUM10G03000, OGLUM06G05170, OGLUM02G02550, OGLUM08G21400, OGLUM02G15630, OGLUM08G11910, OGLUM07G17300,
OGLUM02G09350, OGLUM06G22600, OGLUM08G16140, OGLUM11G02910, OGLUM05G15430, OGLUM09G07150, OGLUM06G24870, OGLUM10G10490, OGLUM02G32540, OGLUM03G07210, OGLUM04G06000, OGLUM02G27830, OGLUM03G26580, OGLUM12G16970, OGLUM05G23110, OGLUM12G18400, OGLUM02G18220, OGLUM06G02420, OGLUM01G06790, OGLUM01G24140, OGLUM12G15020, OGLUM12G07440, OGLUM04G12710, OGLUM05G00170, OGLUM12G07320,
OGLUM02G19300, OGLUM06G27130, OGLUM02G24150, OGLUM04G12720, OGLUM04G06230, OGLUM07G07580, OGLUM07G20480, OGLUM01G05760, OGLUM01G42190, OGLUM07G10610, OGLUM08G07370, OGLUM03G33640, OGLUM07G06460, OGLUM05G14930, OGLUM06G04230, OGLUM02G24540, OGLUM01G45860, OGLUM10G03220, OGLUM01G23140, EPlOGLuG00000003298, OGLUM01G16900, OGLUM02G16610, OGLUM07G13150, OGLUM08G14640, OGLUM07G27190,
OGLUM03G22540, OGLUM12G12070, OGLUM12G07680, OGLUM06G23070, OGLUM05G06130, OGLUM06G04570, OGLUM01G32560, OGLUM01G48330, OGLUM05G21310, OGLUM02G27400, OGLUM06G08310, OGLUM02G01630, OGLUM02G22940, OGLUM05G03610, OGLUM02G11910, OGLUM08G18980, OGLUM04G22430, OGLUM08G03450, OGLUM11G16860, OGLUM01G35220, OGLUM01G28070, OGLUM10G06530, OGLUM07G02300, OGLUM02G09000, OGLUM03G29730,
OGLUM06G02080, OGLUM01G16470, OGLUM01G11330, OGLUM11G19860, OGLUM01G49860, OGLUM04G24700, OGLUM07G13140, OGLUM03G09090, OGLUM05G10410, OGLUM02G06860, OGLUM02G26740, OGLUM02G29610, OGLUM02G02030, OGLUM01G25730, OGLUM10G18160, OGLUM05G03950, OGLUM04G23530, OGLUM04G23260, OGLUM02G22290, OGLUM10G17670, OGLUM12G19450, OGLUM03G12250, OGLUM04G18430, OGLUM12G08850, OGLUM03G26850,
OGLUM01G12700, OGLUM01G33750, OGLUM02G26530, OGLUM06G26070, OGLUM12G05800, OGLUM02G16900, OGLUM12G04140, OGLUM01G00100, OGLUM01G32830, OGLUM11G07190, OGLUM03G32050, OGLUM02G02790, OGLUM06G09890, OGLUM01G08330, OGLUM09G09780, OGLUM01G11440, OGLUM03G27680, OGLUM07G13970, OGLUM12G06100, OGLUM10G11490, OGLUM06G05370, OGLUM04G16770, OGLUM12G15380, OGLUM02G14820, OGLUM11G05510,
OGLUM06G07190, OGLUM09G08910, OGLUM03G27630, OGLUM09G06950, OGLUM08G18290, OGLUM09G09640, EPlOGLuG00000003563, OGLUM11G04900, OGLUM04G07140, OGLUM03G29430, OGLUM07G16340, OGLUM03G17780, OGLUM01G47040, OGLUM01G41230, OGLUM10G11990, OGLUM02G31920, OGLUM01G26740, OGLUM11G18110, OGLUM10G13810, OGLUM06G16700, OGLUM10G03240, OGLUM07G01520, OGLUM12G08320, OGLUM06G25730, OGLUM04G10310,
OGLUM11G19730, OGLUM11G13200, OGLUM12G17740, OGLUM01G23820, OGLUM01G46380, OGLUM10G08920, OGLUM05G01290, OGLUM03G05540, OGLUM12G20810, OGLUM06G16960, OGLUM01G13990, OGLUM06G14420, OGLUM11G21580, OGLUM01G18330, OGLUM02G19020, OGLUM01G09210, OGLUM04G05480, OGLUM06G02480, OGLUM09G15820, OGLUM05G00830, OGLUM12G09370, OGLUM04G22260, OGLUM01G19290, OGLUM02G01330, OGLUM06G25430,
OGLUM11G17180, OGLUM01G28020, OGLUM08G16710, OGLUM06G22910, OGLUM03G11510, OGLUM02G18350, OGLUM02G36380, OGLUM02G10150, OGLUM06G15760, OGLUM01G21890, OGLUM08G08770, OGLUM12G17350, OGLUM09G06200, OGLUM06G03880, OGLUM01G45090, OGLUM02G23670, OGLUM01G00030, OGLUM11G02030, OGLUM06G25620, OGLUM03G32740, OGLUM02G31950, OGLUM02G26890, OGLUM05G07270, OGLUM12G12470, OGLUM11G21960,
OGLUM08G17290, OGLUM02G09730, EPlOGLuG00000003228, OGLUM01G19820, OGLUM08G25190, OGLUM01G19910, OGLUM02G01080, OGLUM02G35080, OGLUM03G26100, OGLUM04G01380, OGLUM03G05200, OGLUM12G17280, OGLUM11G15130, OGLUM11G20830, OGLUM11G10050, OGLUM02G21450, OGLUM06G24600, OGLUM12G02760, OGLUM04G00770, OGLUM11G19290, OGLUM09G02200, OGLUM04G14730, OGLUM07G24510, OGLUM12G07640, OGLUM05G13980,
OGLUM03G01100, EPlOGLuG00000000162, OGLUM06G04280, OGLUM03G32610, OGLUM07G12520, OGLUM04G14430, OGLUM06G15620, OGLUM06G16860, OGLUM05G03710, OGLUM05G20930, OGLUM03G01000, OGLUM08G21100, OGLUM12G13940, OGLUM03G02800, OGLUM04G17420, OGLUM03G08520, OGLUM09G15190, OGLUM12G04230, OGLUM01G31470, OGLUM01G07480, OGLUM01G44940, OGLUM06G24320, OGLUM08G15670, OGLUM09G10580, OGLUM10G19080,
OGLUM03G28730, OGLUM10G09790, OGLUM05G07570, OGLUM05G11270, OGLUM04G03480, OGLUM05G02880, OGLUM12G04760, OGLUM10G17730, OGLUM09G00950, OGLUM12G15610, OGLUM09G13580, OGLUM04G04870, OGLUM06G14320, OGLUM05G26090, OGLUM07G17540, OGLUM07G03380, OGLUM12G20500, OGLUM09G05900, OGLUM06G00760, OGLUM01G38580, OGLUM04G11940, OGLUM02G04740, OGLUM03G17220, OGLUM08G23480, OGLUM09G03890,
OGLUM02G18330, OGLUM11G12670, OGLUM07G09500, OGLUM03G32890, OGLUM04G25940, OGLUM03G37630, OGLUM10G03860, OGLUM02G38440, OGLUM01G29580, OGLUM11G13230, OGLUM10G18180, OGLUM01G24910, OGLUM05G26510, OGLUM03G18320, OGLUM02G28820, OGLUM04G28680, OGLUM03G21410, OGLUM05G21480, OGLUM05G25540, OGLUM03G40500, OGLUM05G21380, OGLUM01G24400, OGLUM01G14750, OGLUM03G31830, OGLUM08G22040,
OGLUM05G21440, EPlOGLuG00000000253, OGLUM03G20460, OGLUM05G29640, OGLUM04G23500, OGLUM02G36880, OGLUM02G01260, EPlOGLuG00000003438, OGLUM03G31380, OGLUM05G15940, OGLUM04G05380, OGLUM06G26450, OGLUM09G11770, OGLUM03G22480, OGLUM10G12250, OGLUM06G20390, OGLUM08G21260, OGLUM03G32950, OGLUM05G18680, OGLUM12G19600, OGLUM01G06580, OGLUM02G05960, OGLUM04G08300, OGLUM01G40430, OGLUM03G37590,
OGLUM03G34390, OGLUM03G23770, OGLUM12G22050, OGLUM01G39390, OGLUM11G04450, OGLUM07G24330, OGLUM03G01870, OGLUM06G29680, OGLUM10G12110, OGLUM11G16610, OGLUM03G33110, OGLUM06G16810, OGLUM11G03220, OGLUM01G11540, OGLUM01G23430, OGLUM12G15930, OGLUM07G01900, OGLUM07G12020, OGLUM06G24670, OGLUM06G27690, EPlOGLuG00000000538, OGLUM12G00830, OGLUM04G14450, OGLUM04G14230, OGLUM05G04450,
OGLUM12G04890, OGLUM03G17650, OGLUM04G11800, OGLUM02G08600, OGLUM02G03680, OGLUM04G05260, OGLUM07G06230, OGLUM10G02650, OGLUM07G06370, OGLUM08G25400, OGLUM02G10250, OGLUM07G21170, OGLUM02G12840, OGLUM03G08080, OGLUM05G23180, OGLUM01G15120, OGLUM04G00990, OGLUM09G09380, OGLUM05G02160, OGLUM02G37410, OGLUM11G22200, OGLUM05G27560, OGLUM07G03830, OGLUM02G30710, OGLUM04G01880,
OGLUM01G23780, OGLUM09G10690, OGLUM09G18010, EPlOGLuG00000003248, OGLUM08G03480, OGLUM11G17340, OGLUM02G18110, OGLUM08G22320, OGLUM03G24600, OGLUM03G16370, OGLUM01G28610, OGLUM04G30840, OGLUM02G04110, OGLUM03G00600, OGLUM05G16100, OGLUM02G37240, OGLUM10G10590, OGLUM01G42910, OGLUM06G26660, OGLUM02G16330, OGLUM01G22170, OGLUM01G07970, OGLUM09G02010, OGLUM03G32340, OGLUM07G03700,
OGLUM05G22000, OGLUM03G39590, OGLUM04G12470, OGLUM03G18090, OGLUM02G27660, OGLUM05G20600, OGLUM10G09990, OGLUM08G19280, OGLUM01G14230, OGLUM06G05780, OGLUM07G01660, OGLUM03G21020, OGLUM02G29940, OGLUM06G00860, OGLUM06G10080, OGLUM03G29190, EPlOGLuG00000000344, OGLUM11G13800, OGLUM07G24580, OGLUM11G06480, OGLUM09G05730, OGLUM04G23830, OGLUM12G06860, OGLUM11G13390, OGLUM11G03330,
OGLUM09G18540, OGLUM10G12070, OGLUM02G35580, OGLUM01G25390, OGLUM12G21640, OGLUM03G16080, OGLUM02G02580, OGLUM05G20710, OGLUM11G01780, OGLUM11G20030, OGLUM11G05340, OGLUM04G12730, OGLUM08G14240, OGLUM08G12890, OGLUM10G00830, OGLUM05G09660, OGLUM03G24270, OGLUM12G20900, OGLUM09G14530, OGLUM11G18420, OGLUM08G11090, OGLUM02G33080, OGLUM06G26340, OGLUM03G33050, OGLUM08G01060,
OGLUM01G41100, OGLUM09G08780, OGLUM03G10770, OGLUM05G09330, OGLUM02G24910, OGLUM07G02800, OGLUM07G25040, OGLUM06G22400, OGLUM02G37550, OGLUM07G07080, OGLUM11G19030, OGLUM07G07980, OGLUM07G04530, OGLUM05G26610, OGLUM05G05920, OGLUM10G10160, OGLUM02G34990, OGLUM12G07000, OGLUM04G28280, OGLUM06G27870, OGLUM06G26650, OGLUM01G43610, OGLUM12G09040, OGLUM08G13210, OGLUM07G06330,
OGLUM04G19540, OGLUM07G25360, OGLUM07G16550, OGLUM07G04970, OGLUM06G14010, OGLUM01G32300, OGLUM06G19450, OGLUM07G00020, OGLUM07G26170, OGLUM01G03710, OGLUM08G15250, OGLUM04G19930, OGLUM10G08520, OGLUM02G23170, OGLUM07G09030, OGLUM06G02770, OGLUM08G03610, OGLUM07G12580, OGLUM01G29470, OGLUM02G29410, OGLUM06G25490, OGLUM11G20840, OGLUM03G17640, OGLUM06G03900, OGLUM08G08420,
OGLUM03G09470, OGLUM06G02930, OGLUM05G27880, OGLUM09G08490, OGLUM04G10720, OGLUM03G21840, OGLUM06G09840, OGLUM06G24080, OGLUM05G17750, OGLUM06G14080, OGLUM11G18350, OGLUM06G11680, OGLUM09G18600, OGLUM01G11520, OGLUM08G05850, OGLUM09G06800, OGLUM10G14940, OGLUM05G11670, OGLUM02G32870, OGLUM04G17010, OGLUM03G21140, OGLUM04G19400, OGLUM01G37640, OGLUM03G39580, OGLUM04G14150,
OGLUM03G26250, OGLUM04G02210, OGLUM04G17070, OGLUM01G30940, OGLUM04G28250, OGLUM02G27060, OGLUM03G25890, OGLUM10G13470, OGLUM12G01730, OGLUM03G01620, OGLUM02G25830, OGLUM05G00800, OGLUM07G19610, OGLUM05G18720, OGLUM10G07030, OGLUM01G13580, EPlOGLuG00000003522, OGLUM05G24670, OGLUM03G16490, OGLUM04G14600, OGLUM10G16790, OGLUM08G01140, OGLUM06G13940, OGLUM06G04880, OGLUM06G09300,
OGLUM11G15030, OGLUM06G08110, OGLUM04G07410, OGLUM01G47500, OGLUM03G25230, OGLUM02G13530, OGLUM05G14100, OGLUM05G13200, OGLUM01G40410, OGLUM11G16840, OGLUM03G32020, OGLUM02G20770, OGLUM03G03600, OGLUM06G12870, OGLUM02G23050, OGLUM10G11890, OGLUM04G06790, OGLUM06G19930, OGLUM05G12090, OGLUM04G07850, OGLUM03G04650, OGLUM03G07660, OGLUM08G09030, OGLUM06G28130, OGLUM12G04400,
OGLUM02G36370, OGLUM02G35980, OGLUM03G25290, OGLUM03G40850, OGLUM07G07900, OGLUM02G09770, OGLUM01G08030, OGLUM03G32910, OGLUM11G01230, OGLUM05G29200, OGLUM03G30610, OGLUM08G15520, EPlOGLuG00000002261, OGLUM09G06680, OGLUM01G38640, OGLUM05G03930, OGLUM08G01590, OGLUM04G14380, OGLUM02G03290, OGLUM01G22580, OGLUM07G24480, OGLUM10G01100, OGLUM04G21810, OGLUM04G28630, OGLUM03G31000,
OGLUM10G15230, OGLUM10G15280, OGLUM03G09210, OGLUM09G03940, OGLUM02G33660, OGLUM07G20230, EPlOGLuG00000000533, OGLUM10G15140, OGLUM02G00940, OGLUM03G18410, OGLUM01G32430, OGLUM01G46970, OGLUM03G40540, OGLUM09G15310, OGLUM03G31770, OGLUM07G25960, OGLUM06G20880, OGLUM02G26410, OGLUM01G39780, OGLUM12G16450, OGLUM06G23180, OGLUM12G09240, OGLUM06G13570, OGLUM06G08520, OGLUM04G16740,
OGLUM10G15020, OGLUM06G18200, OGLUM04G07540, OGLUM09G13900, OGLUM10G08440, OGLUM02G05440, OGLUM01G34640, OGLUM02G13370, OGLUM08G12620, OGLUM07G05860, OGLUM10G06280, OGLUM04G06050, OGLUM05G00050, OGLUM07G10620, OGLUM05G16590, OGLUM08G15140, OGLUM11G02840, OGLUM01G15650, OGLUM07G23250, OGLUM01G32520, OGLUM04G29480, OGLUM01G35550, OGLUM08G03910, OGLUM08G15080, OGLUM04G10050,
OGLUM04G14970, OGLUM12G19090, OGLUM03G18570, OGLUM04G13630, OGLUM12G02310, OGLUM03G26650, OGLUM07G08070, OGLUM06G21830, OGLUM01G26580, OGLUM08G25360, OGLUM08G24090, OGLUM11G01080, OGLUM12G19570, OGLUM03G13980, EPlOGLuG00000003014, OGLUM11G03450, OGLUM04G03960, OGLUM05G10250, OGLUM06G17850, OGLUM08G03040, OGLUM08G10030, OGLUM04G19490, OGLUM09G15920, OGLUM04G08520, OGLUM02G38340,
OGLUM01G01530, OGLUM01G44760, OGLUM04G15290, OGLUM03G33140, OGLUM08G07810, OGLUM06G09640, OGLUM11G18150, OGLUM06G24500, OGLUM11G03920, OGLUM07G11770, OGLUM07G24240, OGLUM02G19170, OGLUM11G00410, OGLUM04G21070, OGLUM07G11010, OGLUM03G14280, OGLUM10G09350, OGLUM10G08040, OGLUM05G26580, OGLUM02G07200, OGLUM03G10200, OGLUM01G23530, OGLUM06G09060, OGLUM07G01370, OGLUM01G24990,
OGLUM06G24710, OGLUM08G06610, OGLUM03G18620, OGLUM01G40280, OGLUM03G04600, OGLUM01G43870, OGLUM01G27410, OGLUM01G29540, OGLUM01G13530, OGLUM03G12840, OGLUM07G16650, OGLUM03G18460, OGLUM12G19260, OGLUM01G43210, OGLUM12G21660, OGLUM01G14110, OGLUM02G27850, OGLUM01G04660, OGLUM03G41590, OGLUM02G20200, OGLUM04G14710, OGLUM01G46750, OGLUM03G39150, OGLUM02G07390, OGLUM02G32920,
OGLUM01G30250, OGLUM06G13580, OGLUM10G09620, OGLUM05G01690, OGLUM12G20540, OGLUM08G02260, OGLUM01G45420, OGLUM08G09210, OGLUM03G23260, OGLUM10G14080, OGLUM11G04660, OGLUM01G29640, OGLUM04G00680, OGLUM06G12930, OGLUM06G26580, OGLUM07G13590, OGLUM05G13520, OGLUM06G17350, OGLUM04G00200, OGLUM06G14210, OGLUM06G09450, OGLUM11G03130, OGLUM03G39680, OGLUM01G22570, OGLUM06G24830,
OGLUM11G14680, OGLUM01G31910, OGLUM05G27740, OGLUM10G18230, OGLUM01G43670, OGLUM06G09910, OGLUM01G34060, OGLUM02G01610, OGLUM08G09280, OGLUM01G08170, OGLUM04G06060, OGLUM09G03560, OGLUM10G15180, OGLUM02G14230, OGLUM08G14480, OGLUM05G05960, OGLUM11G02570, OGLUM02G11900, OGLUM05G25650, OGLUM08G19020, OGLUM01G37050, OGLUM03G18810, OGLUM07G18600, OGLUM02G01580, OGLUM05G13990,
OGLUM03G41050, OGLUM08G09970, OGLUM01G44830, OGLUM08G01330, OGLUM08G15310, OGLUM09G20060, OGLUM03G25550, OGLUM05G14880, OGLUM01G39300, OGLUM12G20760, OGLUM07G26440, OGLUM07G23340, OGLUM09G10970, OGLUM02G05730, OGLUM07G17520, OGLUM05G14510, OGLUM05G08900, OGLUM08G04290, OGLUM06G10460, OGLUM04G20490, OGLUM05G23840, OGLUM08G22420, OGLUM06G08510, OGLUM01G23560, OGLUM01G31330,
OGLUM02G15740, OGLUM07G04290, OGLUM08G05240, OGLUM03G30910, OGLUM07G03000, OGLUM09G12350, OGLUM01G47120, OGLUM12G04440, OGLUM11G04240, OGLUM03G12450, OGLUM01G38980, OGLUM11G10430, OGLUM11G01890, OGLUM12G20610, OGLUM05G24650, OGLUM03G29590, OGLUM05G03260, OGLUM06G12280, OGLUM10G05930, OGLUM02G18020, OGLUM04G30270, OGLUM02G03280, OGLUM01G48470, OGLUM11G08330, OGLUM02G26830,
OGLUM03G13760, OGLUM05G14280, OGLUM06G29530, OGLUM12G04570, OGLUM04G29900, OGLUM01G49360, OGLUM02G06650, OGLUM08G11550, OGLUM04G30220, OGLUM07G19180, OGLUM11G22910, OGLUM04G17340, OGLUM07G04200, OGLUM01G16200, OGLUM10G03330, OGLUM06G02510, OGLUM08G17260, OGLUM01G04010, EPlOGLuG00000002305, OGLUM12G07770, OGLUM01G04370, OGLUM04G16890, OGLUM12G20710, OGLUM05G12010, OGLUM01G28080,
EPlOGLuG00000001782, OGLUM03G29140, OGLUM05G07250, OGLUM01G39140, OGLUM02G34250, EPlOGLuG00000000236, OGLUM12G02000, OGLUM01G25370, OGLUM05G03200, OGLUM03G38070, OGLUM01G26300, OGLUM01G13240, OGLUM07G12060, OGLUM08G20500, OGLUM01G50030, OGLUM04G17160, EPlOGLuG00000002480, OGLUM08G23760, OGLUM02G18040, OGLUM03G17820, OGLUM06G08300, OGLUM04G24150, OGLUM09G19290, OGLUM06G07290, OGLUM07G02860,
OGLUM08G07770, OGLUM03G25240, OGLUM05G03230, OGLUM06G13110, OGLUM05G03920, OGLUM05G00740, EPlOGLuG00000000369, OGLUM08G06380, OGLUM02G03890, OGLUM01G40830, OGLUM04G30420, OGLUM04G17030, OGLUM03G21010, OGLUM02G10700, OGLUM11G11030, OGLUM03G38590, OGLUM03G09230, OGLUM08G18970, OGLUM01G09800, OGLUM12G19140, OGLUM06G07410, OGLUM02G07120, OGLUM02G34400, OGLUM10G02620, OGLUM02G09530,
OGLUM08G18130, OGLUM01G41710, OGLUM04G05390, OGLUM11G21700, OGLUM08G17360, OGLUM12G11620, OGLUM01G40010, OGLUM08G06010, OGLUM08G05080, OGLUM08G03350, OGLUM02G03310, OGLUM02G00060, OGLUM02G15010, OGLUM04G00790, OGLUM02G17300, OGLUM01G06750, OGLUM02G04960, OGLUM08G10650, OGLUM06G02750, OGLUM09G12670, OGLUM11G07660, OGLUM12G21050, OGLUM03G07580, OGLUM06G27670, OGLUM04G28880,
OGLUM11G14150, OGLUM01G07380, OGLUM04G14910, OGLUM09G03220, OGLUM06G13980, OGLUM02G17430, OGLUM11G14550, OGLUM02G11650, OGLUM12G04290, OGLUM05G05340, OGLUM01G07150, OGLUM04G06670, OGLUM11G06710, OGLUM08G21690, OGLUM08G22650, OGLUM03G33670, OGLUM11G04280, OGLUM02G23080, OGLUM01G20500, OGLUM12G03570, OGLUM01G11940, OGLUM03G19840, OGLUM01G00930, OGLUM03G28220, EPlOGLuG00000000643,
OGLUM04G29220, OGLUM02G30510, OGLUM03G19740, OGLUM07G10260, OGLUM08G17640, OGLUM03G32190, OGLUM03G09570, OGLUM05G14120, OGLUM05G14130, OGLUM10G04170, OGLUM04G22490, OGLUM10G01820, OGLUM01G35340, OGLUM02G39710, OGLUM01G40630, OGLUM10G19690, OGLUM04G04460, OGLUM11G00040, OGLUM10G13410, OGLUM09G09060, OGLUM10G07330, OGLUM06G17940, OGLUM02G01050, OGLUM06G18470, OGLUM06G04040,
OGLUM02G11330, OGLUM07G23390, OGLUM05G04640, OGLUM01G38400, OGLUM02G24640, OGLUM07G05060, OGLUM03G03800, OGLUM02G04550, OGLUM02G04750, OGLUM06G04560, OGLUM07G03170, OGLUM04G18450, EPlOGLuG00000003218, OGLUM10G07640, OGLUM10G02710, OGLUM02G37710, OGLUM09G05300, OGLUM01G13190, OGLUM04G07720, OGLUM01G35710, OGLUM04G04600, OGLUM10G08320, OGLUM01G11340, OGLUM08G20470, OGLUM03G18160,
OGLUM06G17280, OGLUM01G10390, OGLUM09G20020, OGLUM10G14740, OGLUM06G02630, OGLUM06G17550, OGLUM07G15840, OGLUM08G14990, OGLUM07G05040, OGLUM01G39430, OGLUM02G25530, OGLUM12G03240, OGLUM11G06390, OGLUM02G11850, OGLUM07G20920, OGLUM04G11760, OGLUM02G20100, OGLUM02G16620, OGLUM08G15740, OGLUM02G14740, OGLUM04G09630, OGLUM06G19350, OGLUM07G12250, OGLUM02G03760, EPlOGLuG00000000278,
OGLUM02G25880, OGLUM05G15630, OGLUM02G34960, OGLUM12G17470, OGLUM04G11630, OGLUM10G17720, OGLUM01G25160, OGLUM12G01860, OGLUM05G03110, OGLUM11G21710, OGLUM10G04210, OGLUM01G17830, OGLUM04G19320, OGLUM03G02850, OGLUM03G23040, OGLUM12G16100, OGLUM09G16190, OGLUM03G24680, OGLUM04G16720, OGLUM05G06770, OGLUM03G30870, OGLUM02G22770, OGLUM06G25820, OGLUM10G09560, OGLUM01G29210,
OGLUM08G10370, OGLUM01G37120, OGLUM12G14990, OGLUM07G07020, OGLUM02G06220, OGLUM07G04150, OGLUM06G09170, OGLUM03G05810, OGLUM02G10480, OGLUM09G00490, OGLUM06G05720, OGLUM03G17620, OGLUM04G10480, OGLUM06G00660, OGLUM07G00080, OGLUM06G25500, OGLUM07G01640, OGLUM02G14210, OGLUM03G06880, OGLUM03G38320, OGLUM05G22730, OGLUM05G02580, OGLUM12G05700, OGLUM03G26230, OGLUM04G12870,
OGLUM03G24550, OGLUM07G13680, OGLUM02G32620, OGLUM12G17800, OGLUM01G38960, OGLUM03G01080, OGLUM02G13790, OGLUM07G02030, OGLUM01G46560, OGLUM10G09770, OGLUM01G25360, OGLUM07G24180, OGLUM04G03920, OGLUM03G13280, OGLUM01G24360, OGLUM01G44000, OGLUM03G07480, OGLUM09G04010, OGLUM08G10040, OGLUM05G21890, OGLUM09G03250, OGLUM01G18900, OGLUM09G09000, OGLUM05G27770, OGLUM08G02770,
OGLUM03G06260, OGLUM06G24570, OGLUM05G04840, OGLUM06G23320, OGLUM04G09020, OGLUM07G08760, OGLUM10G04270, OGLUM04G20150, OGLUM05G01200, OGLUM11G21070, OGLUM01G06020, OGLUM09G00330, OGLUM07G00310, OGLUM05G17680, OGLUM03G30430, OGLUM09G13270, OGLUM01G06850, OGLUM06G19400, OGLUM08G15830, OGLUM11G01880, OGLUM08G16880, OGLUM05G26340, OGLUM04G12740, OGLUM03G40950, OGLUM11G06220,
OGLUM02G34720, OGLUM06G00610, OGLUM08G21050, OGLUM02G10050, OGLUM01G25800, OGLUM01G07350, EPlOGLuG00000003103, OGLUM01G37620, OGLUM01G30900, OGLUM03G03630, OGLUM09G14820, OGLUM01G29050, OGLUM10G19440, OGLUM12G02830, OGLUM03G10300, OGLUM03G10140, OGLUM11G10510, OGLUM01G49810, OGLUM01G20730, OGLUM09G09630, OGLUM12G21040, OGLUM01G45840, OGLUM12G14370, OGLUM03G09280, OGLUM08G01210,
OGLUM12G02200, OGLUM07G04000, OGLUM02G37040, OGLUM08G08890, OGLUM11G13410, OGLUM04G24750, OGLUM01G06190, OGLUM06G22060, OGLUM01G11730, OGLUM08G01920, OGLUM09G14310, OGLUM01G12910, OGLUM03G10380, OGLUM08G02390, OGLUM11G04520, OGLUM03G09930, OGLUM06G20810, OGLUM07G13420, OGLUM03G13940, OGLUM10G04330, OGLUM10G17260, OGLUM02G10530, OGLUM12G21020, OGLUM03G39240, OGLUM05G29190,
OGLUM06G04820, OGLUM07G03400, OGLUM02G30150, OGLUM05G03860, OGLUM06G10830, OGLUM04G22800, OGLUM09G14080, OGLUM07G01050, OGLUM01G47240, OGLUM04G24360, OGLUM05G14320, OGLUM04G12090, OGLUM11G14320, OGLUM03G23950, OGLUM11G00970, OGLUM03G09270, OGLUM08G00620, OGLUM02G10500, OGLUM02G33480, OGLUM03G05860, OGLUM06G18430, OGLUM03G20030, OGLUM06G01560, OGLUM06G06920, OGLUM03G18280,
OGLUM09G14720, OGLUM05G05330, OGLUM01G45440, OGLUM08G19780, OGLUM05G27870, OGLUM08G04110, OGLUM03G40610, OGLUM01G26630, OGLUM09G13930, OGLUM02G28440, OGLUM09G13950, OGLUM12G08060, OGLUM12G20890, OGLUM03G17760, OGLUM11G21260, OGLUM01G17030, OGLUM01G02670, OGLUM05G03590, OGLUM08G08380, OGLUM02G17550, OGLUM11G02420, OGLUM02G29650, OGLUM08G16480, OGLUM12G20960, OGLUM07G15550,
OGLUM03G00430, OGLUM09G14330, OGLUM11G05240, OGLUM05G08480, OGLUM01G19770, OGLUM08G19270, OGLUM03G07830, OGLUM11G12760, OGLUM09G10820, OGLUM08G07500, OGLUM06G21370, OGLUM10G02390, OGLUM05G22800, OGLUM12G19550, OGLUM01G23670, OGLUM01G41210, OGLUM04G23060, OGLUM10G00720, OGLUM08G19430, OGLUM06G02830, EPlOGLuG00000003163, OGLUM03G14020, OGLUM12G15080, OGLUM12G13000, OGLUM07G21380,
OGLUM04G00840, OGLUM02G26360, OGLUM12G10950, OGLUM11G17650, OGLUM02G18950, OGLUM03G36140, OGLUM04G23750, OGLUM07G07220, OGLUM12G08980, OGLUM02G01910, OGLUM04G21710, OGLUM07G10850, OGLUM08G03760, OGLUM01G20150, OGLUM11G10670, OGLUM08G14810, OGLUM09G08060, OGLUM05G22260, OGLUM07G27280, OGLUM09G02680, OGLUM01G39160, OGLUM01G12030, OGLUM08G10620, OGLUM07G05750, OGLUM08G17690,
OGLUM07G24210, OGLUM01G34990, OGLUM04G05780, OGLUM05G18600, OGLUM08G17710, OGLUM05G27830, OGLUM09G19080, OGLUM03G37080, OGLUM06G19980, OGLUM12G18140, OGLUM07G09800, OGLUM07G09180, OGLUM03G10890, OGLUM05G18710, OGLUM07G16270, OGLUM07G24220, OGLUM06G21890, OGLUM12G17430, OGLUM05G06230, OGLUM05G02220, OGLUM03G17140, OGLUM02G31350, OGLUM02G06740, OGLUM03G38170, OGLUM09G17080,
OGLUM09G08650, OGLUM07G14080, OGLUM02G38650, OGLUM02G24470, OGLUM02G29020, OGLUM07G14870, OGLUM07G01360, OGLUM01G36170, OGLUM12G21470, OGLUM09G03900, OGLUM06G03730, OGLUM10G03110, OGLUM04G10210, OGLUM11G10370, OGLUM10G08910, OGLUM01G37710, OGLUM09G08170, OGLUM05G13120, OGLUM05G12130, OGLUM07G19560, OGLUM06G15240, OGLUM01G11460, OGLUM08G08940, OGLUM07G13820, OGLUM01G15020,
OGLUM02G06050, OGLUM09G15910, OGLUM06G21040, OGLUM08G03930, OGLUM08G08280, OGLUM04G06700, OGLUM08G03430, OGLUM10G13310, OGLUM09G07950, OGLUM11G13220, OGLUM06G05060, OGLUM06G07730, OGLUM04G17810, OGLUM01G17390, OGLUM07G14670, OGLUM02G16030, OGLUM05G20950, OGLUM07G16630, OGLUM04G26500, OGLUM07G06650, OGLUM06G05800, OGLUM11G07030, OGLUM02G12500, OGLUM12G13440, OGLUM05G21050,
OGLUM03G20520, OGLUM02G28750, OGLUM08G09940, OGLUM03G36820, OGLUM06G28970, OGLUM01G32120, OGLUM02G25160, OGLUM04G24690, OGLUM05G11130, OGLUM01G37680, OGLUM01G35130, OGLUM01G20900, OGLUM11G09210, OGLUM09G00390, OGLUM06G06710, OGLUM12G01170, OGLUM12G20130, OGLUM01G11720, OGLUM03G07600, OGLUM03G04320, OGLUM07G01730, OGLUM05G29150, OGLUM02G08150, OGLUM02G13350, OGLUM10G03610,
OGLUM12G17640, OGLUM10G15350, OGLUM08G09550, OGLUM07G01560, OGLUM08G01230, OGLUM01G23980, OGLUM11G14520, OGLUM04G04750, OGLUM03G14140, OGLUM06G25120, OGLUM01G33280, OGLUM01G46630, EPlOGLuG00000003345, OGLUM08G20890, OGLUM08G08150, OGLUM04G09510, OGLUM05G18000, OGLUM03G26060, OGLUM01G03180, OGLUM02G21350, OGLUM10G19290, OGLUM03G17110, OGLUM07G23910, OGLUM03G17710, OGLUM02G03340,
OGLUM08G25620, OGLUM09G05180, OGLUM06G07860, OGLUM05G11160, OGLUM05G25120, OGLUM06G11390, OGLUM07G15410, EPlOGLuG00000000531, OGLUM08G24860, OGLUM08G21030, OGLUM06G22660, OGLUM02G34870, OGLUM10G11950, EPlOGLuG00000000733, OGLUM10G10370, OGLUM01G24150, OGLUM05G21940, OGLUM01G22970, OGLUM01G25200, OGLUM07G19000, OGLUM12G09350, OGLUM01G16480, OGLUM01G20340, OGLUM10G02370, OGLUM01G15000,
OGLUM04G15410, OGLUM03G41730, OGLUM01G12810, OGLUM09G01810, OGLUM01G39020, OGLUM09G03770, OGLUM02G13190, OGLUM01G10820, OGLUM01G10420, OGLUM11G12190, OGLUM03G36540, OGLUM11G19050, OGLUM03G24110, OGLUM03G16380, OGLUM04G24460, OGLUM09G19920, OGLUM10G13230, OGLUM06G02440, OGLUM06G28670, OGLUM11G14640, OGLUM01G47460, OGLUM09G04630, OGLUM12G05760, OGLUM12G16480, OGLUM04G03820,
OGLUM01G05920, OGLUM03G29860, OGLUM03G07350, OGLUM07G25650, OGLUM09G19670, OGLUM03G11980, OGLUM04G03640, OGLUM11G18530, OGLUM02G07220, OGLUM04G07780, OGLUM09G10670, OGLUM01G42490, OGLUM03G13350, OGLUM07G18420, OGLUM03G08260, OGLUM12G12530, EPlOGLuG00000002913, OGLUM01G23940, OGLUM08G16500, OGLUM09G18170, OGLUM09G03260, OGLUM01G31160, OGLUM08G25100, OGLUM03G41450, OGLUM05G09360,
OGLUM02G28450, OGLUM11G10110, OGLUM08G16990, OGLUM01G17460, OGLUM01G04490, OGLUM07G07300, OGLUM02G33340, OGLUM05G15670, EPlOGLuG00000003210, OGLUM07G03360, OGLUM02G27230, OGLUM12G19900, OGLUM01G06690, OGLUM04G23050, OGLUM12G14000, OGLUM11G03530, OGLUM05G03010, OGLUM12G22040, OGLUM02G29490, OGLUM06G00020, OGLUM01G44550, OGLUM01G39120, OGLUM02G05780, OGLUM05G23040, OGLUM10G13680,
OGLUM12G08870, OGLUM09G20630, OGLUM08G12720, OGLUM03G36030, OGLUM08G09120, OGLUM01G05720, OGLUM07G03310, OGLUM05G24760, OGLUM06G21500, OGLUM02G04440, OGLUM02G39170, OGLUM04G10350, OGLUM10G18700, OGLUM11G03860, OGLUM03G05000, OGLUM05G12440, OGLUM03G13370, OGLUM06G08290, OGLUM03G00300, OGLUM01G36400, OGLUM03G34780, OGLUM06G08480, OGLUM04G09710, OGLUM07G02640, OGLUM01G25460,
OGLUM01G45000, OGLUM09G02690, OGLUM07G06740, OGLUM01G33330, OGLUM03G33930, OGLUM09G02030, OGLUM02G35560, OGLUM07G21910, OGLUM01G18710, OGLUM06G18350, OGLUM12G18250, OGLUM03G33320, OGLUM03G28380, OGLUM07G05820, OGLUM02G00500, OGLUM12G14260, OGLUM09G04830, OGLUM04G08970, OGLUM12G18670, OGLUM03G17370, OGLUM08G13010, OGLUM03G17800, OGLUM01G46910, OGLUM01G13570, OGLUM08G12760,
OGLUM03G38840, OGLUM02G33540, OGLUM01G43760, EPlOGLuG00000002971, OGLUM05G24910, OGLUM09G00500, OGLUM08G15090, OGLUM03G34680, OGLUM11G20970, EPlOGLuG00000000481, OGLUM12G05450, OGLUM01G03870, OGLUM09G01430, OGLUM05G05370, OGLUM03G15980, OGLUM04G08840, OGLUM11G22310, OGLUM11G21860, OGLUM04G02720, OGLUM03G32850, OGLUM01G10760, OGLUM08G23330, OGLUM10G15800, OGLUM03G06530, OGLUM01G20660,
OGLUM09G16800, OGLUM12G15130, OGLUM05G16260, OGLUM10G14880, OGLUM01G49660, OGLUM09G16000, OGLUM12G16090, OGLUM02G12360, OGLUM06G28810, OGLUM08G10560, OGLUM05G10800, OGLUM05G03500, OGLUM03G25830, OGLUM06G22650, OGLUM08G23040, OGLUM01G48750, OGLUM02G36610, OGLUM11G14360, OGLUM07G25300, OGLUM03G25260, OGLUM01G35150, OGLUM04G12880, OGLUM01G33030, OGLUM10G16280, OGLUM01G02820,
OGLUM01G30790, OGLUM01G27010, OGLUM03G30460, OGLUM07G20630, OGLUM01G30670, OGLUM08G13140, OGLUM12G17040, OGLUM03G40230, OGLUM05G25580, OGLUM06G26880, OGLUM03G02190, OGLUM02G26040, OGLUM01G30410, OGLUM05G08750, OGLUM01G48240, OGLUM06G17040, OGLUM04G15870, OGLUM05G22680, OGLUM05G21390, OGLUM04G26990, OGLUM11G16440, OGLUM07G05100, OGLUM10G03450, OGLUM06G26090, OGLUM06G08680,
OGLUM02G21730, OGLUM11G17320, OGLUM03G18440, OGLUM09G14750, OGLUM03G05850, OGLUM05G18010, OGLUM01G16810, OGLUM06G02110, OGLUM08G18510, OGLUM09G19180, OGLUM04G14800, OGLUM08G24740, OGLUM02G03120, OGLUM10G03420, OGLUM07G16580, OGLUM01G13390, EPlOGLuG00000000783, OGLUM02G08510, OGLUM12G06540, OGLUM06G04640, OGLUM01G36420, OGLUM04G01930, OGLUM08G18630, OGLUM07G06920, OGLUM10G07680,
OGLUM11G15960, OGLUM04G22120, OGLUM10G05460, OGLUM01G50060, OGLUM02G35550, OGLUM07G17890, OGLUM05G22960, OGLUM07G22630, OGLUM08G07880, OGLUM02G15230, OGLUM06G14990, OGLUM01G32870, OGLUM06G23590, OGLUM08G01640, OGLUM03G32250, OGLUM10G05770, OGLUM01G20490, OGLUM01G30600, OGLUM05G07190, OGLUM02G21950, OGLUM02G01600, OGLUM06G26710, OGLUM09G09970, OGLUM04G18880, OGLUM04G03360,
OGLUM11G19220, OGLUM02G32340, OGLUM02G32810, OGLUM01G24850, OGLUM12G14510, OGLUM07G14380, OGLUM01G02270, OGLUM05G13810, OGLUM03G16520, OGLUM05G00430, OGLUM01G06110, OGLUM08G20140, OGLUM06G00490, OGLUM10G07260, OGLUM02G34380, OGLUM06G08240, OGLUM02G10560, OGLUM07G23540, OGLUM07G08330, OGLUM01G28720, OGLUM12G22100, OGLUM06G24620, OGLUM09G13620, OGLUM01G04870, OGLUM12G04870
